XMP biosynthesis via de novo pathway in Micromonospora echinofusca

Class: Purine metabolism. Proteins placed by automatic annotation (unreviewed entries).

Sub-pathway: XMP from IMP
Step 1 of 1: IMP dehydrogenase (EC 1.1.1.205). Genes: guaB (GA0070610_0403, A0A1C5G2W6)
  IMP + NAD(+) + H2O = XMP + NADH + H(+) [RHEA:11708]
